Pathway: Ribosome - Arthrobacter gengyunqii
KEGG pathway ageg03010
Organism: Arthrobacter gengyunqii (Prokaryotes > Bacteria > Actinomycetota > Arthrobacter)
Projected from a reference pathway through KEGG orthologs, so not all of it need apply to this organism.
Class: Genetic Information Processing > Translation

## Genes
MUG94_01045: 16S ribosomal RNA [K01977]
MUG94_02135: 16S ribosomal RNA [K01977]
MUG94_02155: 16S ribosomal RNA [K01977]
MUG94_02915: 16S ribosomal RNA [K01977]
MUG94_06145: 16S ribosomal RNA [K01977]
MUG94_11530: 16S ribosomal RNA [K01977]
MUG94_01050: 23S ribosomal RNA [K01980]
MUG94_02140: 23S ribosomal RNA [K01980]
MUG94_02160: 23S ribosomal RNA [K01980]
MUG94_02920: 23S ribosomal RNA [K01980]
MUG94_06150: 23S ribosomal RNA [K01980]
MUG94_11525: 23S ribosomal RNA [K01980]
rrf (MUG94_01055): 5S ribosomal RNA [K01985]
rrf (MUG94_02145): 5S ribosomal RNA [K01985]
rrf (MUG94_02165): 5S ribosomal RNA [K01985]
rrf (MUG94_02925): 5S ribosomal RNA [K01985]
rrf (MUG94_06155): 5S ribosomal RNA [K01985]
rrf (MUG94_11520): 5S ribosomal RNA [K01985]
rpsA (MUG94_09255): 30S ribosomal protein S1 [K02945]
rpsB (MUG94_05490): 30S ribosomal protein S2 [K02967]
rpsC (MUG94_13730): 30S ribosomal protein S3 [K02982]
rpsD (MUG94_09995): 30S ribosomal protein S4 [K02986]
rpsE (MUG94_13680): 30S ribosomal protein S5 [K02988]
rpsF (MUG94_16970): 30S ribosomal protein S6 [K02990]
rpsG (MUG94_13785): 30S ribosomal protein S7 [K02992]
rpsH (MUG94_13695): 30S ribosomal protein S8 [K02994]
rpsI (MUG94_13610): 30S ribosomal protein S9 [K02996]
rpsJ (MUG94_13765): 30S ribosomal protein S10 [K02946]
rpsK (MUG94_13635): 30S ribosomal protein S11 [K02948]
rpsL (MUG94_13790): 30S ribosomal protein S12 [K02950]
rpsM (MUG94_13640): 30S ribosomal protein S13 [K02952]
rpsN (MUG94_15370): 30S ribosomal protein S14 [K02954]
rpsO (MUG94_05745): 30S ribosomal protein S15 [K02956]
rpsP (MUG94_11130): 30S ribosomal protein S16 [K02959]
rpsQ (MUG94_13715): 30S ribosomal protein S17 [K02961]
rpsR (MUG94_16960): 30S ribosomal protein S18 [K02963]
rpsS (MUG94_13740): 30S ribosomal protein S19 [K02965]
rpsT (MUG94_09705): 30S ribosomal protein S20 [K02968]
rplA (MUG94_13880): 50S ribosomal protein L1 [K02863]
rplB (MUG94_13745): 50S ribosomal protein L2 [K02886]
rplC (MUG94_13760): 50S ribosomal protein L3 [K02906]
rplD (MUG94_13755): 50S ribosomal protein L4 [K02926]
rplE (MUG94_13700): 50S ribosomal protein L5 [K02931]
rplF (MUG94_13690): 50S ribosomal protein L6 [K02933]
rplI (MUG94_16955): 50S ribosomal protein L9 [K02939]
rplJ (MUG94_13870): 50S ribosomal protein L10 [K02864]
rplK (MUG94_13885): 50S ribosomal protein L11 [K02867]
rplL (MUG94_13865): 50S ribosomal protein L7/L12 [K02935]
rplM (MUG94_13615): 50S ribosomal protein L13 [K02871]
rplN (MUG94_13710): 50S ribosomal protein L14 [K02874]
rplO (MUG94_13670): 50S ribosomal protein L15 [K02876]
rplP (MUG94_13725): 50S ribosomal protein L16 [K02878]
rplQ (MUG94_13625): 50S ribosomal protein L17 [K02879]
rplR (MUG94_13685): 50S ribosomal protein L18 [K02881]
rplS (MUG94_11110): 50S ribosomal protein L19 [K02884]
rplT (MUG94_05980): 50S ribosomal protein L20 [K02887]
rplU (MUG94_10665): 50S ribosomal protein L21 [K02888]
rplV (MUG94_13735): 50S ribosomal protein L22 [K02890]
rplW (MUG94_13750): 50S ribosomal protein L23 [K02892]
rplX (MUG94_13705): 50S ribosomal protein L24 [K02895]
MUG94_04850: 50S ribosomal protein L25/general stress protein Ctc [K02897]
rpmA (MUG94_10660): 50S ribosomal protein L27 [K02899]
rpmB (MUG94_15380): 50S ribosomal protein L28 [K02902]
rpmC (MUG94_13720): 50S ribosomal protein L29 [K02904]
rpmD (MUG94_13675): 50S ribosomal protein L30 [K02907]
MUG94_08905: type
rpmF (MUG94_11260): 50S ribosomal protein L32 [K02911]
rpmG (MUG94_15375): 50S ribosomal protein L33 [K02913]
rpmH (MUG94_17170): 50S ribosomal protein L34 [K02914]
rpmI (MUG94_05975): 50S ribosomal protein L35 [K02916]
rpmJ (MUG94_13645): 50S ribosomal protein L36 [K02919]
